# RNA processing > pre-mRNA splicing > spliceosome-associated non-snRNP factor activities > splicing factor (RSZ32/33)

Organism: Quercus lobata
Source: MapMan bin assignment (PLAZA 5.0)

Genes assigned to this bin (2):
- LOC115958533 (serine/arginine-rich splicing factor RS2Z33-like)
- RS2Z33 (arginine/serine-rich zinc knuckle-containing protein 33)

Identifier: 16.2.6.5
Parent bin: RNA processing > pre-mRNA splicing > spliceosome-associated non-snRNP factor activities
